Vibrio cholerae infection - Hyaena hyaena (striped hyena)
KEGG pathway hhv05110
Organism: Hyaena hyaena (striped hyena) (Eukaryotes > Animals > Mammals > Carnivora)
Derived from the reference map by orthology, which does not show that the pathway is active here.
Class: Human Diseases > Infectious disease: bacterial

Cholera toxin (CTX) is one of the main virulence factors of Vibrio cholerae. Once secreted, CTX B-chain (CTXB) binds to ganglioside GM1 on the surface of the host's cells. After binding takes place, the entire CTX complex is carried from plasma membrane (PM) to endoplasmic reticulum (ER). In the ER, the A-chain (CTXA) is recognized by protein disulfide isomerase (PDI), unfolded, and delivered to the membrane where the membrane-associated ER-oxidase, Ero1, oxidizes PDI to release the CTXA into the protein-conducting channel, Sec61. CTXA is then retro-translocated to the cytosol and induces water and electrolyte secretion by increasing cAMP levels via adenylate cyclase (AC) to exert toxicity. Other than CTX, Vibrio cholerae generates several toxins that are perilous to eukaryotic cells. Zonula occludens toxin (ZOT) causes tight junction disruption through protein kinase C-dependent actin polymerization. RTX toxin (RtxA) causes actin depolymerization by covalently cross-linking actin monomers into dimers, trimers, and higher multimers. Vibrio cholerae cytolysin (VCC) is an important pore-forming toxin. The assembly of VCC anion channels in cells cause vacuolization and lysis.

## Interactions and regulation (reference wiring, genes placed by orthology)
- Key: -> activation, -| inhibition, => induced expression, =| repressed expression, --- binding, -+- dissociation, ..> indirect effect, -/- lost interaction, ... state change.
- ATP6V1A group (ATP6V1A, ATP6V1B2, ATP6V1B1, ATP6V1C2, ATP6V1C1, ATP6V1D, ATP6V1E2, ATP6V1E1, ATP6V1F, ATP6V1G3, ATP6V1G2, ATP6V1G1, ATP6V0E1, ATP6V0E2, ATP6V0A4, ATP6V0A2, TCIRG1, ATP6V0A1, ATP6V0D1, ATP6V0D2, ATP6V1H, ATP6AP1, ATP6V0C, ATP6V0B, 120235560 [ATPeV1D], 120242958 [ATPeV1G]) -> H+ (phosphorylation)
- ERO1A -> PDIA4
- GNAS/120234860 [GNAS] -> ADCY3/ADCY9
- KCNQ1 -> Potassium cation (phosphorylation)
- KCNQ1 -> PRKACB/PRKACA; SLC12A2; ADCY3/ADCY9 (phosphorylation) via 3',5'-Cyclic AMP
- PRKACB/PRKACA -> ADCY3/ADCY9 (phosphorylation) via 3',5'-Cyclic AMP
- PRKACB/PRKACA -> 120224616 [CFTR] (phosphorylation)
- 120224616 [CFTR] -> Cl- (phosphorylation)
- SLC12A2 -> Potassium cation; Sodium cation; Cl- (phosphorylation)
- SLC12A2 -> PRKACB/PRKACA; ADCY3/ADCY9 (phosphorylation) via 3',5'-Cyclic AMP
- PRKCA -> PLCG1/PLCG2 (phosphorylation) via Diacylglycerol
- PRKCA -> ACTB/ACTG1 (phosphorylation)

## Genes
- PLCG1 (120228585): 1-phosphatidylinositol 4,5-bisphosphate phosphodiesterase gamma-1 isoform X1 [K01116; EC 3.1.4.11]
- ATP6V1H (120224220): V-type proton ATPase subunit H isoform X1 [K02144]
- ATP6V1A (120248329): V-type proton ATPase catalytic subunit A [K02145; EC 7.1.2.2]
- ATP6V0D1 (120224274): V-type proton ATPase subunit d 1 [K02146]
- ATP6V0D2 (120246135): V-type proton ATPase subunit d 2 [K02146]
- ATP6V1B2 (120234008): V-type proton ATPase subunit B, brain isoform [K02147]
- ATP6V1B1 (120236666): V-type proton ATPase subunit B, kidney isoform [K02147]
- ATP6V1C2 (120231137): V-type proton ATPase subunit C 2 isoform X1 [K02148]
- ATP6V1C1 (120232873): V-type proton ATPase subunit C 1 [K02148]
- 120235560: V-type H+-transporting ATPase subunit D [K02149]
- ATP6V1D (120237421): V-type proton ATPase subunit D [K02149]
- ATP6V1E2 (120241028): V-type proton ATPase subunit E 2 [K02150]
- ATP6V1E1 (120243760): V-type proton ATPase subunit E 1 [K02150]
- ATP6V1F (120239438): V-type proton ATPase subunit F [K02151]
- ATP6V1G3 (120220012): V-type proton ATPase subunit G 3 [K02152]
- ATP6V1G2 (120221915): V-type proton ATPase subunit G 2 isoform X1 [K02152]
- ATP6V1G1 (120236984): V-type proton ATPase subunit G 1 [K02152]
- 120242958: V-type H+-transporting ATPase subunit G [K02152]
- ATP6V0E1 (120234094): V-type proton ATPase subunit e 1 [K02153]
- ATP6V0E2 (120246428): V-type proton ATPase subunit e 2 [K02153]
- ATP6V0A4 (120232981): V-type proton ATPase 116 kDa subunit a [K02154]
- ATP6V0A2 (120233319): V-type proton ATPase 116 kDa subunit a2 [K02154]
- TCIRG1 (120233910): V-type proton ATPase 116 kDa subunit a3 [K02154]
- ATP6V0A1 (120248437): V-type proton ATPase 116 kDa subunit a1 isoform X1 [K02154]
- ATP6V0C (120241589): V-type proton ATPase 16 kDa proteolipid subunit [K02155]
- PRKCA (120234190): protein kinase C alpha type [K02677; EC 2.7.11.13]
- ATP6V0B (120236099): V-type proton ATPase 21 kDa proteolipid subunit [K03661]
- ATP6AP1 (120226624): V-type proton ATPase subunit S1 [K03662]
- PRKACB (120241649): cAMP-dependent protein kinase catalytic subunit beta isoform X1 [K04345; EC 2.7.11.11]
- PRKACA (120245321): cAMP-dependent protein kinase catalytic subunit alpha isoform X1 [K04345; EC 2.7.11.11]
- GNAS (120234858): guanine nucleotide-binding protein G(s) subunit alpha isoforms XLas isoform X1 [K04632]
- 120234860: neuroendocrine secretory protein 55 [K04632]
- KCNQ1 (120233901): potassium voltage-gated channel subfamily KQT member 1 isoform X1 [K04926]
- 120224616: cystic fibrosis transmembrane conductance regulator [K05031; EC 5.6.1.6]
- ACTB (120228024): actin, cytoplasmic 1 [K05692]
- ACTG1 (120228303): actin, cytoplasmic 2 [K05692]
- TJP1 (120233677): tight junction protein ZO-1 isoform X1 [K05701]
- PLCG2 (120228197): 1-phosphatidylinositol 4,5-bisphosphate phosphodiesterase gamma-2 [K05859; EC 3.1.4.11]
- TJP2 (120243405): tight junction protein 2 [K06098]
- SEC61G (120245354): protein transport protein SEC61 subunit gamma and related proteins [K07342]
- ARF1 (120222426): ADP-ribosylation factor 1 [K07937]
- 120244269: ADP-ribosylation factor 2 [K07937]
- ADCY3 (120235801): LOW QUALITY PROTEIN: adenylate cyclase type 3 [K08043; EC 4.6.1.1]
- ADCY9 (120236476): adenylate cyclase type 9 [K08049; EC 4.6.1.1]
- SEC61B (120233507): protein transport protein SEC61 subunit beta [K09481]
- PDIA4 (120246408): protein disulfide-isomerase A4 [K09582; EC 5.3.4.1]
- KDELR2 (120227986): ER lumen protein retaining receptor [K10949]
- 120233122: ER lumen protein retaining receptor [K10949]
- KDELR3 (120241169): ER lumen protein retaining receptor [K10949]
- KDELR1 (120241966): ER lumen protein retaining receptor [K10949]
- ERO1A (120237266): ERO1-like protein alpha [K10950; EC 1.8.4.-]
- SLC12A2 (120234736): solute carrier family 12 (sodium/potassium/chloride transporter), member 2 [K10951]
- SEC61A2 (120241084): protein transport protein SEC61 subunit alpha [K10956]
- SEC61A1 (120242711): protein transport protein SEC61 subunit alpha [K10956]
